One subsystem of EMBL GEMs Sulfitobacter noctilucicola NB 77, a genome-scale metabolic model of Sulfitobacter noctilucicola NB 77: 119 reactions and 103 genes.
The model file names no subsystems; reactions are grouped by the subsystem or pathway that their identifiers have in BiGG, VMH, KEGG or MetaCyc, so a group may be only a fragment of its pathway.

- 4-amino-4-deoxychorismate => 4-Aminobenzoate + H+ + Pyruvate in the cytosol. 4-aminobenzoate synthase (EC 4.1.3.38), encoded by WP_025053983.1.
- 4-Aminobenzoate + 6-hydroxymethyl-dihydropterin pyrophosphate => Dihydropteroate + Diphosphate in the cytosol. Dihydropteroate synthase (EC 2.5.1.15), encoded by WP_025056897.1.
- ATP + Dihydropteroate + L-Glutamate => ADP + 7,8-Dihydrofolate + H+ + Phosphate in the cytosol. Dihydrofolate synthase (EC 6.3.2.17), encoded by WP_025055506.1 or WP_025056897.1.
- 7,8-Dihydrofolate + H+ + NADPH <=> NADP+ + 5,6,7,8-Tetrahydrofolate in the cytosol. Dihydrofolate reductase (EC 1.5.1.3), no gene assigned.
- Glyceraldehyde 3-phosphate + H+ + Pyruvate => CO2 + 1-deoxy-D-xylulose 5-phosphate in the cytosol. 1-deoxy-D-xylulose 5-phosphate synthase (EC 2.2.1.7), encoded by WP_025053858.1.
- 1-deoxy-D-xylulose 5-phosphate + H+ + NADPH => 2-C-methyl-D-erythritol 4-phosphate + NADP+ in the cytosol. 1-deoxy-D-xylulose reductoisomerase (EC 1.1.1.267), encoded by WP_025057507.1.
- 2-C-methyl-D-erythritol 4-phosphate + CTP + H+ => 4-(cytidine 5'-diphospho)-2-C-methyl-D-erythritol + Diphosphate in the cytosol. 2-C-methyl-D-erythritol 4-phosphate cytidylyltransferase (EC 2.7.7.60), encoded by WP_025056261.1.
- 4-(cytidine 5'-diphospho)-2-C-methyl-D-erythritol + ATP => 2-phospho-4-(cytidine 5'-diphospho)-2-C-methyl-D-erythritol + ADP + H+ in the cytosol. 4-(cytidine 5'-diphospho)-2-C-methyl-D-erythritol kinase (EC 2.7.1.148), encoded by WP_025054567.1.
- 2-phospho-4-(cytidine 5'-diphospho)-2-C-methyl-D-erythritol => 2-C-methyl-D-erythritol 2,4-cyclodiphosphate + CMP in the cytosol. 2-C-methyl-D-erythritol 2,4-cyclodiphosphate synthase (EC 4.6.1.12), encoded by WP_025057460.1.
- 2-C-methyl-D-erythritol 2,4-cyclodiphosphate + NADH => 1-hydroxy-2-methyl-2-(E)-butenyl 4-diphosphate + H2O + NAD+ in the cytosol. 2C-methyl-D-erythritol 2,4 cyclodiphosphate dehydratase, encoded by WP_025054082.1.
- H+ + 1-hydroxy-2-methyl-2-(E)-butenyl 4-diphosphate + NADH => Dimethylallyl diphosphate + H2O + NAD+ in the cytosol. 1-hydroxy-2-methyl-2-(E)-butenyl 4-diphosphate reductase (dmpp) (EC 1.17.1.2), encoded by WP_025054378.1 or WP_025054773.1.
- Dimethylallyl diphosphate + Isopentenyl diphosphate => Geranyl diphosphate + Diphosphate in the cytosol. Dimethylallyltranstransferase (EC 2.5.1.1), encoded by WP_025053870.1 or WP_025054566.1 or WP_025055077.1.
- Geranyl diphosphate + Isopentenyl diphosphate => Farnesyl diphosphate + Diphosphate in the cytosol. Geranyltranstransferase (EC 2.5.1.10), encoded by WP_025053874.1 or WP_025054566.1 or WP_025055077.1.
- Farnesyl diphosphate + H2O + Protoheme => Heme O + Diphosphate in the cytosol. Heme O synthase (EC 2.5.1.-), encoded by WP_025056232.1.
- Farnesyl diphosphate + 5 Isopentenyl diphosphate => All-trans-Octaprenyl diphosphate + 5 Diphosphate in the cytosol. Octaprenyl pyrophosphate synthase (EC 2.5.1.90), encoded by WP_025054566.1.
- 1,4-Dihydroxy-2-naphthoate + H+ + All-trans-Octaprenyl diphosphate => 2-Demethylmenaquinol 8 + CO2 + Diphosphate in the cytosol. 1,4-dihydroxy-2-naphthoate octaprenyltransferase (EC 2.5.1.74), no gene assigned.
- 2-Demethylmenaquinol 8 + S-Adenosyl-L-methionine => S-Adenosyl-L-homocysteine + H+ + Menaquinol 8 in the cytosol. S-adenosylmethione:2-demthylmenaquinole methyltransferase (menaquinone 8) (EC 2.1.1.163), encoded by WP_025055405.1.
- 4-Hydroxybenzoate + All-trans-Octaprenyl diphosphate => 3-Octaprenyl-4-hydroxybenzoate + Diphosphate in the cytosol. Hydroxybenzoate octaprenyltransferase (EC 2.5.1.39), encoded by WP_025054604.1.
- 3-Octaprenyl-4-hydroxybenzoate + H+ => 2-Octaprenylphenol + CO2 in the cytosol. Octaprenyl-hydroxybenzoate decarboxylase (EC 4.1.1.98), no gene assigned.
- 2-Octaprenylphenol + 0.5 O2 => 2-Octaprenyl-6-hydroxyphenol in the cytosol. 2-Octaprenylphenol hydroxylase, encoded by WP_025055406.1.
- Farnesyl diphosphate + 8 Isopentenyl diphosphate => 8 Diphosphate + Undecaprenyl diphosphate in the cytosol. Undecaprenyl diphosphate synthase (EC 2.5.1, 2.5.1.31, 2.5.1.), encoded by WP_025057509.1.
- Isopentenyl diphosphate <=> Dimethylallyl diphosphate in the cytosol. Isopentenyl-diphosphate D-isomerase (EC 5.3.3.2), encoded by WP_025053857.1.
- H+ + 1-hydroxy-2-methyl-2-(E)-butenyl 4-diphosphate + NADH => H2O + Isopentenyl diphosphate + NAD+ in the cytosol. 1-hydroxy-2-methyl-2-(E)-butenyl 4-diphosphate reductase (ipdp) (EC 1.17.1.2), encoded by WP_025054378.1 or WP_025054773.1.
- 1-deoxy-D-xylulose 5-phosphate + NAD+ + O-Phospho-4-hydroxy-L-threonine => CO2 + H+ + 2 H2O + NADH + Pyridoxine 5'-phosphate + Phosphate in the cytosol. Pyridoxine 5'-phosphate synthase, encoded by WP_025054768.1 and WP_025057200.1.
- O2 + Pyridoxine 5'-phosphate => Hydrogen peroxide + Pyridoxal 5'-phosphate in the cytosol. Pyridoxine 5'-phosphate oxidase (EC 1.4.3.5), encoded by WP_025057119.1.
- D-Alanine + Pyridoxal 5'-phosphate => Pyridoxamine 5'-phosphate + Pyruvate in the cytosol. D-alanine transaminase, encoded by WP_025054467.1.
- H2O + Pyridoxamine 5'-phosphate => Phosphate + Pyridoxamine in the cytosol. Hypothetical enyme (EC 3.1.3.74), encoded by WP_025056329.1.
- H2O + O2 + Pyridoxamine 5'-phosphate => Hydrogen peroxide + Ammonium + Pyridoxal 5'-phosphate in the cytosol. Pyridoxamine 5'-phosphate oxidase (EC 1.4.3.5), encoded by WP_025057119.1.
- L-Alanine + Pyridoxal 5'-phosphate => Pyridoxamine 5'-phosphate + Pyruvate in the cytosol. Alanine transaminase, encoded by WP_025054467.1.
- H2O + Pyridoxal 5'-phosphate => Phosphate + Pyridoxal in the cytosol. Pyridoxal 5-phosphate phosphatase (EC 3.1.3.74), encoded by WP_025056329.1.
- ATP + Pyridoxal => ADP + H+ + Pyridoxal 5'-phosphate in the cytosol. Pyridoxal kinase (EC 2.7.1.35), no gene assigned.
- H2O + Pyridoxine 5'-phosphate => Phosphate + Pyridoxine in the cytosol. Pyridoxine 5-phosphate phosphatase (EC 3.1.3.74), encoded by WP_025056329.1.
- 2-Demethylmenaquinone 8 + S-Adenosyl-L-methionine => S-Adenosyl-L-homocysteine + H+ + Menaquinone 8 in the cytosol. S-adenosylmethione:2-demethylmenaquinone methyltransferase, encoded by WP_025055405.1 or WP_025055987.1.
- L-Aspartate + H+ => Beta-Alanine + CO2 in the cytosol. Aspartate 1-decarboxylase (EC 4.1.1.15), encoded by WP_025055155.1.
- Beta-Alanine + ATP + (R)-Pantoate => AMP + H+ + (R)-Pantothenate + Diphosphate in the cytosol. Pantothenate synthase (EC 6.3.2.1), no gene assigned.
- ATP + (R)-Pantothenate => D-4'-Phosphopantothenate + ADP + H+ in the cytosol. Pantothenate kinase (EC 2.7.1.33), encoded by WP_025057044.1.
- D-4'-Phosphopantothenate + CTP + L-Cysteine => N-((R)-4-Phosphopantothenoyl)-L-cysteine + CMP + H+ + Diphosphate in the cytosol. Phosphopantothenate-cysteine ligase (EC 6.3.2.5), encoded by WP_037969612.1.
- N-((R)-4-Phosphopantothenoyl)-L-cysteine + H+ => CO2 + Pantetheine 4'-phosphate in the cytosol. Phosphopantothenoylcysteine decarboxylase (EC 4.1.1.36), encoded by WP_037969612.1.
- ATP + H+ + Pantetheine 4'-phosphate => Dephospho-CoA + Diphosphate in the cytosol. Pantetheine-phosphate adenylyltransferase (EC 2.7.7.3), encoded by WP_025054029.1.
- ATP + Dephospho-CoA => ADP + CoA + H+ in the cytosol. Dephospho-CoA kinase (EC 2.7.1.24), encoded by WP_037969118.1.
- Dethiobiotin + 2 Sulfur <=> Biotin + Hydrogen sulfide in the cytosol. Biotin synthase (EC 2.8.1.6), no gene assigned.
- GTP + H2O => Cyclic pyranopterin monophosphate + Diphosphate in the cytosol. Cyclic pyranopterin monophosphate synthase (EC 4.1.99.18), encoded by WP_025057001.1 and WP_025057106.1.
- Cyclic pyranopterin monophosphate + Cu2+ + 2 MoaD Protein with thiocarboxylate => 5 H+ + 2 MoaD Protein with carboxylate + Molybdopterin in the cytosol. Molybdopterin synthase, encoded by WP_025054607.1 and WP_025054608.1.
- ATP + H+ + MoaD Protein with carboxylate => MoaD Protein with bound AMP + Diphosphate in the cytosol. Molybdopterin synthase sulfurylase, no gene assigned.
- IscS with bound sulfur + MoaD Protein with bound AMP + NADH => AMP + IscS sulfur acceptor protein + MoaD Protein with thiocarboxylate + NAD+ in the cytosol. MoaD sulfuration (nadh, assumed), no gene assigned.
- L-Cysteine + IscS sulfur acceptor protein => L-Alanine + IscS with bound sulfur in the cytosol. ISC Cysteine desulfuration, encoded by WP_025057385.1.
- ATP + H+ + Molybdopterin => Adenylated molybdopterin + Diphosphate in the cytosol. Molybdopterin adenylyltransferase (EC 2.7.7.75), encoded by WP_025054591.1.
- Molybdenum cofactor + Adenylated molybdopterin => AMP + Bis-molybdenum cofactor + Cu2+ in the cytosol. Bis-molybdenum cofactor synthase, encoded by WP_025057105.1 or WP_037969397.1.
- Bis-molybdenum cofactor + GTP + H+ => Bis-molybdopterin mono-guanine dinucleotide + Diphosphate in the cytosol. Bis-molybdopterin guanine dinucleotide synthase (single GDP), encoded by WP_025054576.1 or WP_025054577.1 or WP_025054578.1.
- Bis-molybdopterin mono-guanine dinucleotide + GTP + H+ => Bis-molybdopterin guanine dinucleotide + Diphosphate in the cytosol. Bis-molybdopterin guanine dinucleotide synthase, encoded by WP_025054576.1 or WP_025054577.1 or WP_025054578.1.
- 2 H+ + Molybdate + Adenylated molybdopterin => AMP + Cu2+ + H2O + Molybdenum cofactor in the cytosol. Molybdenum cofactor synthase, encoded by WP_025057105.1 or WP_037969397.1.
- D-Ribulose 5-phosphate => 3,4-dihydroxy-2-butanone 4-phosphate + Formate + H+ in the cytosol. 3,4-Dihydroxy-2-butanone-4-phosphate synthase (EC 4.1.99.12), encoded by WP_025055563.1 or WP_025056280.1.
- 4-(1-D-Ribitylamino)-5-aminouracil + 3,4-dihydroxy-2-butanone 4-phosphate => 6,7-Dimethyl-8-(1-D-ribityl)lumazine + 2 H2O + Phosphate in the cytosol. Riboflavin synthase (EC 2.5.1.78), encoded by WP_025056385.1.
- 2 6,7-Dimethyl-8-(1-D-ribityl)lumazine => 4-(1-D-Ribitylamino)-5-aminouracil + Riboflavin in the cytosol. Riboflavin synthase (EC 2.5.1.9), encoded by WP_025056383.1 or WP_025056385.1.
- ATP + Riboflavin => ADP + FMN + H+ in the cytosol. Riboflavin kinase (EC 2.7.1.26), encoded by WP_025054527.1.
- ATP + FMN + H+ => FAD + Diphosphate in the cytosol. FMN adenylyltransferase (EC 2.7.7.2), encoded by WP_025054527.1.
- FMN + H+ + NADH => Reduced FMN + NAD+ in the cytosol. FMN reductase (EC 1.5.1.42), encoded by WP_025054073.1.
- H+ + O-Succinylbenzoyl-CoA => 1,4-dihydroxy-2-napthoyl-CoA + H2O in the cytosol. 1,4-dihydroxy-2-napthoyl-CoA synthase, no gene assigned.
- 1,4-dihydroxy-2-napthoyl-CoA + H2O => CoA + 1,4-Dihydroxy-2-naphthoate + H+ in the cytosol. 1,4-dihydroxy-2-napthoyl-CoA thioesterase, encoded by WP_025056189.1.
- ATP + 1-deoxy-D-xylulose => ADP + 1-deoxy-D-xylulose 5-phosphate + H+ in the cytosol. 1-Deoxy-D-xylulose kinase (EC 2.7.1), encoded by WP_081780827.1.
- D-Erythrose 4-phosphate + H2O + NAD+ <=> 4-Phospho-D-erythronate + 2 H+ + NADH in the cytosol. Erythrose 4-phosphate dehydrogenase (EC 1.2.1.72), encoded by WP_025054030.1 or WP_025055881.1.
- 4-Phospho-D-erythronate + NAD+ <=> H+ + NADH + 2-Oxo-3-hydroxy-4-phosphobutanoate in the cytosol. Erythronate 4-phosphate (4per) dehydrogenase (EC 1.1.1.290), encoded by WP_025055410.1.
- L-Glutamate + 2-Oxo-3-hydroxy-4-phosphobutanoate <=> 2-Oxoglutarate + O-Phospho-4-hydroxy-L-threonine in the cytosol. O-Phospho-4-hydroxy-L-threonine:2-oxoglutarate aminotransferase (EC 2.6.1.52), no gene assigned.
- H2O + O-Phospho-4-hydroxy-L-threonine => 4-Hydroxy-L-threonine + Phosphate in the cytosol. 4-Hydroxy-L-threonine synthase (EC 4.2.3.1), encoded by WP_025056237.1.
- 4-Hydroxy-L-threonine + ATP => ADP + H+ + O-Phospho-4-hydroxy-L-threonine in the cytosol. 4-Hydroxy-L-threonine kinase (EC 2.7.1), no gene assigned.
- FAD + H+ + NADH => FADH2 + NAD+ in the cytosol. FAD reductase (EC 1.5.1.45), encoded by WP_025056546.1.
- ATP + GDP => AMP + H+ + Guanosine 3',5'-bis(diphosphate) in the cytosol. GDP diphosphokinase (EC 2.7.6.5), encoded by WP_037969075.1.
- H2O + Guanosine 3',5'-bis(diphosphate) => GDP + Diphosphate in the cytosol. Guanosine-3',5'-bis(diphosphate) 3'-diphosphatase (EC 3.1.7.2), encoded by WP_037969075.1.
- ATP + L-Cysteine + L-Glutamate => ADP + Gamma-L-Glutamyl-L-cysteine + H+ + Phosphate in the cytosol. Gamma-glutamylcysteine synthetase (EC 6.3.2.2), no gene assigned.
- ATP + Gamma-L-Glutamyl-L-cysteine + Glycine => ADP + Reduced glutathione + H+ + Phosphate in the cytosol. Glutathione synthetase (EC 6.3.2.3), encoded by WP_025055682.1.
- Formaldehyde + Reduced glutathione <=> Hydroxymethylglutathione in the cytosol. Formaldehyde glutathione ligase (spontaneous) (EC 4.4.1.22), spontaneous (no gene).
- Hydroxymethylglutathione + NAD+ <=> S-Formylglutathione + H+ + NADH in the cytosol. Formaldehyde dehydrogenase (EC 1.1.1, 1.1.1.284), encoded by WP_025056614.1.
- S-Formylglutathione + H2O => Formate + Reduced glutathione + H+ in the cytosol. S-Formylglutathione hydralase (EC 3.1.2.12), encoded by WP_025055514.1.
- Oxidized glutathione + H+ + NADPH <=> 2 Reduced glutathione + NADP+ in the cytosol. Glutathione oxidoreductase (EC 1.8.1.7), encoded by WP_025056866.1.
- GTP + H2O => 2-Amino-4-hydroxy-6-(erythro-1,2,3-trihydroxypropyl)dihydropteridine triphosphate + Formate + H+ in the cytosol. GTP cyclohydrolase I (EC 3.5.4.16), encoded by WP_025056884.1.
- 2-Amino-4-hydroxy-6-(erythro-1,2,3-trihydroxypropyl)dihydropteridine triphosphate + H2O => Dihydroneopterin monophosphate + H+ + Diphosphate in the cytosol. Dihydroneopterin triphosphate pyrophosphatase (EC 3.6.1.67), encoded by WP_025054195.1 or WP_025054943.1 or WP_025055223.1 or WP_025055477.1 or WP_025056570.1.
- Dihydroneopterin monophosphate + H2O => Dihydroneopterin + Phosphate in the cytosol. Dihydroneopterin monophosphate dephosphorylase (EC 3.6.1.-), encoded by WP_025054195.1 or WP_025054943.1 or WP_025055477.1 or WP_025056570.1.
- Dihydroneopterin <=> 6-hydroxymethyl dihydropterin + Glycolaldehyde in the cytosol. Dihydroneopterin aldolase reversible (EC 4.1.2.25), encoded by WP_025056178.1 or WP_025056896.1.
- 6-hydroxymethyl dihydropterin + ATP => 6-hydroxymethyl-dihydropterin pyrophosphate + AMP + H+ in the cytosol. 6-hydroxymethyl-dihydropterin pyrophosphokinase (EC 2.7.6.3), encoded by WP_025054771.1.
- GTP + 3 H2O => 2,5-Diamino-6-(ribosylamino)-4-(3H)-pyrimidinone 5'-phosphate + Formate + 2 H+ + Diphosphate in the cytosol. GTP cyclohydrolase II (25drapp) (EC 3.5.4.25), encoded by WP_025055563.1 or WP_025056280.1.
- 2,5-Diamino-6-(ribosylamino)-4-(3H)-pyrimidinone 5'-phosphate + H+ + H2O => 5-Amino-6-(5'-phosphoribosylamino)uracil + Ammonium in the cytosol. Diaminohydroxyphosphoribosylaminopryrimidine deaminase (25drapp) (EC 3.5.4.26), encoded by WP_037969770.1.
- 5-Amino-6-(5'-phosphoribosylamino)uracil + H+ + NADPH => 5-Amino-6-(5'-phosphoribitylamino)uracil + NADP+ in the cytosol. 5-amino-6-(5-phosphoribosylamino)uracil reductase (EC 1.1.1.193), encoded by WP_037969770.1.
- 5-Amino-6-(5'-phosphoribitylamino)uracil + H2O => 4-(1-D-Ribitylamino)-5-aminouracil + Phosphate in the cytosol. Pyrimidine phosphatase (EC 3.1.3.-), no gene assigned.
- ATP + GTP => AMP + Guanosine 3'-diphosphate 5'-triphosphate + H+ in the cytosol. GTP diphosphokinase (EC 2.7.6.5), encoded by WP_037969075.1.
- Guanosine 3'-diphosphate 5'-triphosphate + H2O => GTP + Diphosphate in the cytosol. Guanosine 3'-diphosphate 5'-triphosphate 3'-diphosphatase (EC 3.1.7.2), encoded by WP_037969075.1.
- H+ + Octanoyl-ACP (n-C8:0ACP) => Acyl carrier protein + Octanoate (protein bound) in the cytosol. Lipoyl(octanoyl) transferase, encoded by WP_025056436.1.
- [4Fe-4S] iron-sulfur cluster + 2 S-Adenosyl-L-methionine + H+ + NAD+ + Octanoate (protein bound) => [2Fe-2S] iron-sulfur cluster + 2 5'-Deoxyadenosine + 2 Fe2+ + Lipoate (protein bound) + 2 L-Methionine + NADH in the cytosol. Lipoate synthase, encoded by WP_025057468.1.
- [2Fe-2S] iron-sulfur cluster + S-Adenosyl-L-methionine + Dethiobiotin => [2Fe-1S] desulfurated iron-sulfur cluster + Biotin + 5'-Deoxyadenosine + H+ + L-Methionine in the cytosol. Biotin synthase, no gene assigned.
- [2Fe-1S] desulfurated iron-sulfur cluster + ATP + H2O + SufBCD scaffold complex + SufSE with bound sulfur => ADP + 5 H+ + Phosphate + SufBCD with bound [2Fe-2S] cluster + SufSE sulfur acceptor complex in the cytosol. SUF [2Fe-2S] regeneration, encoded by WP_025057255.1 and WP_025057379.1 and WP_025057382.1 and WP_025057383.1 and WP_052836172.1.
- ATP + FADH2 + 2 Fe2+ + H2O + SufBCD with bound [2Fe-2S] cluster + 2 SufSE with bound sulfur => ADP + FAD + 7 H+ + Phosphate + SufBCD with two bound [2Fe-2S] clusters + 2 SufSE sulfur acceptor complex in the cytosol. SUF [2Fe-2S] Synthesis II, no gene assigned.
- FADH2 + 2 H+ + SufBCD with two bound [2Fe-2S] clusters => FAD + SufBCD with bound [4Fe-4S] cluster in the cytosol. SUF [4Fe-4S] Reduction, encoded by WP_025057382.1 and WP_025057383.1 and WP_052836172.1.
- 4 H+ + SufBCD with bound [4Fe-4S] cluster => [4Fe-4S] iron-sulfur cluster + SufBCD scaffold complex in the cytosol. SUF [4Fe-4S] Transfer, encoded by WP_025054065.1 and WP_025057382.1 and WP_025057383.1 and WP_052836172.1.
- L-Cysteine + SufSE sulfur acceptor complex => L-Alanine + SufSE with bound sulfur in the cytosol. SUF Cysteine desulfuration, encoded by WP_025057255.1 and WP_025057379.1.
- 4 H+ + SufBCD with bound [2Fe-2S] cluster => [2Fe-2S] iron-sulfur cluster + SufBCD scaffold complex in the cytosol. SUF [2Fe-2S] Transfer, encoded by WP_025054065.1 and WP_025057382.1 and WP_025057383.1 and WP_052836172.1.
- 5'-Deoxyadenosine + H2O => 5'-deoxyribose + Adenine in the cytosol. 5'-deoxyadenosine nuclosidase, no gene assigned.
- Fe2+ + Protoporphyrin => 2 H+ + Protoheme in the cytosol. Ferrochelatase (EC 4.99.1.1), encoded by WP_025055236.1.
- Fe2+ + Sirohydrochlorin => 3 H+ + Siroheme in the cytosol. Sirohydrochlorin ferrochelatase (EC 4.99.1.4), encoded by WP_025054054.1 or WP_025054672.1 or WP_025055466.1.
- 3-Methyl-2-oxobutanoate + H2O + 5,10-Methylenetetrahydrofolate => 2-Dehydropantoate + 5,6,7,8-Tetrahydrofolate in the cytosol. 3-methyl-2-oxobutanoate hydroxymethyltransferase (EC 2.1.2.11), no gene assigned.
- 2-Dehydropantoate + H+ + NADPH => NADP+ + (R)-Pantoate in the cytosol. 2-dehydropantoate 2-reductase (EC 1.1.1.169), encoded by WP_025056900.1 or WP_081780771.1.
- H2O + NAD+ => AMP + 2 H+ + NMN in the cytosol. NAD diphosphatase (EC 3.6.1.9), encoded by WP_025054856.1 or WP_025057496.1.
- ATP + NAD+ => ADP + H+ + NADP+ in the cytosol. NAD kinase (EC 2.7.1.23), encoded by WP_025054466.1.
- ATP + Deamino-NAD+ + Ammonium => AMP + H+ + NAD+ + Diphosphate in the cytosol. NAD synthase (nh3) (EC 6.3.1.5), encoded by WP_025055712.1.
- H2O + Nicotinamide => Nicotinate + Ammonium in the cytosol. Nicotinamidase (EC 3.5.1.19), encoded by WP_025054321.1 or WP_025055449.1.
- ATP + H2O + Nicotinate + 5-Phospho-alpha-D-ribose 1-diphosphate => ADP + Nicotinate D-ribonucleotide + Phosphate + Diphosphate in the cytosol. Nicotinic acid mononucleotide pyrophosphorylase (EC 6.3.4.21), encoded by WP_025055451.1.
- ATP + N Ribosylnicotinamide C11H15N2O5 => ADP + H+ + NMN in the cytosol. Ribosylnicotinamide kinase (EC 2.7.1.22), encoded by WP_081780886.1.
- ATP + Thiamin => ADP + H+ + Thiamin monophosphate in the cytosol. Thiamine kinase (EC 2.7.1.89), no gene assigned.
- ATP + Thiamin monophosphate => ADP + Thiamine diphosphate in the cytosol. Thiamine-phosphate kinase (EC 2.7.4.16), no gene assigned.
- Coproporphyrinogen III + 2 H+ + O2 => 2 CO2 + 2 H2O + Protoporphyrinogen IX in the cytosol. Coproporphyrinogen oxidase (O2 required) (EC 1.3.3.3), encoded by WP_025055165.1.
- 1.5 O2 + Protoporphyrinogen IX => 3 H2O + Protoporphyrin in the cytosol. Protoporphyrinogen oxidase (aerobic) (EC 1.3.3.4), encoded by WP_025055272.1 or WP_025057196.1.
- 2 S-Adenosyl-L-methionine + Coproporphyrinogen III => 2 CO2 + 2 5'-Deoxyadenosine + 2 L-Methionine + Protoporphyrinogen IX in the cytosol. Oxygen Independent coproporphyrinogen-III oxidase (EC 1.3.99.22), encoded by WP_025055265.1 or WP_025056578.1.
- L-Glutamate 1-semialdehyde <=> 5-Amino-4-oxopentanoate in the cytosol. Glutamate-1-semialdehyde aminotransferase (EC 5.4.3.8), no gene assigned.
- 2 5-Amino-4-oxopentanoate => H+ + 2 H2O + Porphobilinogen in the cytosol. Porphobilinogen synthase (EC 4.2.1.24), encoded by WP_025057444.1.
- H2O + 4 Porphobilinogen => Hydroxymethylbilane + 4 Ammonium in the cytosol. Hydroxymethylbilane synthase (EC 4.3.1.8), no gene assigned.
- Hydroxymethylbilane => H2O + Uroporphyrinogen III in the cytosol. Uroporphyrinogen-III synthase (EC 4.2.1.75), no gene assigned.
- 2 S-Adenosyl-L-methionine + Uroporphyrinogen III => 2 S-Adenosyl-L-homocysteine + Dihydrosirohydrochlorin + H+ in the cytosol. Uroporphyrinogen methyltransferase (EC 2.1.1.107), encoded by WP_025054054.1 or WP_025054672.1 or WP_025055466.1.
- Dihydrosirohydrochlorin + NAD+ => H+ + NADH + Sirohydrochlorin in the cytosol. Sirohydrochlorin dehydrogenase (NAD) (EC 1.3.1.76), encoded by WP_025054054.1 or WP_025054672.1 or WP_025055466.1.
- 4 H+ + Uroporphyrinogen III => 4 CO2 + Coproporphyrinogen III in the cytosol. Uroporphyrinogen decarboxylase (uroporphyrinogen III) (EC 4.1.1.37), encoded by WP_025053789.1.
- L-Glutamyl-tRNA(Glu) + H+ + NADPH => L-Glutamate 1-semialdehyde + NADP+ + TRNA (Glu) in the cytosol. Glutamyl-tRNA reductase (EC 1.2.1.70), no gene assigned.
- ATP + L-Glutamate + TRNA (Glu) => AMP + L-Glutamyl-tRNA(Glu) + Diphosphate in the cytosol. Glutamyl-tRNA synthetase (EC 6.1.1.24), encoded by WP_025055718.1 or WP_025057102.1 or WP_025057492.1.

Subsystem: Cofactor and Prosthetic Group Biosynthesis